Glycerophospholipid metabolism in Dinghuibacter silviterrae

Class: Membrane lipid metabolism. Proteins placed by automatic annotation (unreviewed entries).

Member: glycerol-3-phosphate dehydrogenase [NAD(P)(+)] (EC 1.1.1.94); glycerol-3-phosphate dehydrogenase (NAD(+)) (EC 1.1.1.8). Genes: gpsA (EDB95_1103, A0A4R8DQL8)
  sn-glycerol 3-phosphate + NAD(+) = dihydroxyacetone phosphate + NADH + H(+) [RHEA:11092]
  sn-glycerol 3-phosphate + NADP(+) = dihydroxyacetone phosphate + NADPH + H(+) [RHEA:11096]
